Lipid metabolism > glycerolipid biosynthesis > phosphatidylglycerol > phosphatidylglycerophosphate phosphatase (PTPMT)
Setaria viridis, MapMan bin assignment (PLAZA 5.0)

Identifier: 5.2.7.4
Parent bin: Lipid metabolism > glycerolipid biosynthesis > phosphatidylglycerol

Genes assigned to this bin (5):
- LOC117855092 (phosphatidylglycerophosphate phosphatase PTPMT2)
- LOC117857968 (phosphatidylglycerophosphate phosphatase PTPMT1-like)
- LOC117851595 (phosphatidylglycerophosphate phosphatase PTPMT2)
- LOC117849902 (uncharacterized LOC117849902)
- LOC117839213 (phosphatidylglycerophosphate phosphatase PTPMT2)
